Jcr4S00118.70 targets
Jatropha curcas, PlantRegMap

Method: promoter scan with the factor's binding motif, no further support

Genes with the motif in their promoter (1816):
Jcr4S14764.10, Jcr4S00841.30, Jcr4S01272.40, Jcr4U29927.10, Jcr4S04189.20, Jcr4S01528.20, Jcr4S01019.60, Jcr4S03016.20, Jcr4S00968.10, Jcr4S04260.10, Jcr4S24993.30, Jcr4S11055.70, Jcr4S03795.40, Jcr4S17804.10, Jcr4S01186.120, Jcr4S00574.40, Jcr4S28229.10, Jcr4S22403.10, Jcr4S14981.10, Jcr4S03344.60, Jcr4S12175.30, Jcr4S00432.60, Jcr4S11739.10, Jcr4S01921.20, Jcr4S01153.40,
Jcr4S26051.10, Jcr4S16216.10, Jcr4S07731.30, Jcr4S01954.80, Jcr4S00632.40, Jcr4S04529.20, Jcr4S01962.50, Jcr4S00794.50, Jcr4S06994.30, Jcr4S05852.10, Jcr4S27105.10, Jcr4S14761.10, Jcr4S25948.10, Jcr4S06420.20, Jcr4S05670.10, Jcr4S11067.50, Jcr4S00593.150, Jcr4S00815.10, Jcr4S01304.30, Jcr4S04208.20, Jcr4S01076.40, Jcr4S25072.10, Jcr4S11436.20, Jcr4S06567.10, Jcr4S01203.90,
Jcr4S05927.10, Jcr4S15175.20, Jcr4S00025.140, Jcr4S07620.10, Jcr4S00356.150, Jcr4S01962.20, Jcr4S00609.80, Jcr4S09252.10, Jcr4U31450.10, Jcr4S20921.10, Jcr4S02563.10, Jcr4S01255.50, Jcr4S15222.20, Jcr4S20641.20, Jcr4S10711.10, Jcr4S06689.10, Jcr4S06190.20, Jcr4S00152.100, Jcr4S16959.20, Jcr4S11002.10, Jcr4S00210.30, Jcr4S04148.10, Jcr4S01338.70, Jcr4S01367.40, Jcr4S03054.10,
Jcr4S27539.40, Jcr4S00717.50, Jcr4S00669.10, Jcr4S18888.10, Jcr4S13747.10, Jcr4S00002.260, Jcr4S00109.40, Jcr4S19358.20, Jcr4S00126.180, Jcr4U30963.20, Jcr4S15637.10, Jcr4S12296.20, Jcr4S02295.30, Jcr4S11019.20, Jcr4S03281.10, Jcr4S06469.30, Jcr4S01891.40, Jcr4S27021.20, Jcr4S11977.10, Jcr4S00508.40, Jcr4S08180.10, Jcr4S12044.20, Jcr4U30452.10, Jcr4S08180.20, Jcr4S05745.20,
Jcr4S05748.30, Jcr4S20775.20, Jcr4S08317.10, Jcr4S22227.10, Jcr4S22761.10, Jcr4S01655.10, Jcr4S00123.30, Jcr4S08338.40, Jcr4S03311.10, Jcr4S12438.10, Jcr4S27295.10, Jcr4S01375.20, Jcr4S09458.40, Jcr4S01526.60, Jcr4S07877.10, Jcr4S00126.160, Jcr4U28840.10, Jcr4S09694.20, Jcr4S20059.10, Jcr4S25955.20, Jcr4S16082.40, Jcr4S07033.10, Jcr4S00750.60, Jcr4S02551.30, Jcr4S06657.10,
Jcr4S03388.70, Jcr4S07059.10, Jcr4S12546.10, Jcr4S01217.80, Jcr4S00202.60, Jcr4S00544.40, Jcr4S06084.40, Jcr4S00647.20, Jcr4S00637.10, Jcr4S13824.10, Jcr4S08090.20, Jcr4S07198.20, Jcr4S07032.10, Jcr4U36913.10, Jcr4S08078.20, Jcr4S03176.30, Jcr4S00648.50, Jcr4S12060.10, Jcr4S03324.40, Jcr4S07206.20, Jcr4S03757.20, Jcr4S27930.10, Jcr4U38387.10, Jcr4S02031.20, Jcr4S10446.10,
Jcr4S10935.30, Jcr4S10708.10, Jcr4S16028.20, Jcr4S00008.420, Jcr4U30040.10, Jcr4S00031.30, Jcr4S02370.80, Jcr4S01043.20, Jcr4S01431.40, Jcr4S06303.30, Jcr4S00160.30, Jcr4S23905.10, Jcr4U31755.10, Jcr4U29224.10, Jcr4S01929.10, Jcr4S05680.10, Jcr4S05638.20, Jcr4S04244.30, Jcr4S00964.10, Jcr4S21838.10, Jcr4S00148.70, Jcr4S07974.30, Jcr4S01699.20, Jcr4S11744.10, Jcr4S03523.10,
Jcr4S05899.40, Jcr4S00397.20, Jcr4S03491.10, Jcr4S06801.10, Jcr4S05078.40, Jcr4U31552.20, Jcr4S27838.10, Jcr4S12241.10, Jcr4S06756.20, Jcr4S03476.50, Jcr4S16934.10, Jcr4S02024.10, Jcr4S00152.50, Jcr4S04296.20, Jcr4S00339.90, Jcr4S00004.460, Jcr4S01893.30, Jcr4S02159.70, Jcr4S20361.10, Jcr4S01760.20, Jcr4S06291.30, Jcr4U31060.30, Jcr4S08655.10, Jcr4S17579.10, Jcr4S04241.10,
Jcr4S02589.10, Jcr4S03534.50, Jcr4U29104.20, Jcr4S02113.10, Jcr4U29020.10, Jcr4S15756.10, Jcr4S02849.50, Jcr4S00690.10, Jcr4S09610.10, Jcr4S02162.20, Jcr4S07176.10, Jcr4S00025.90, Jcr4S00880.100, Jcr4U33370.10, Jcr4S02717.10, Jcr4S03598.20, Jcr4S14196.10, Jcr4S18985.10, Jcr4S01472.40, Jcr4S07450.10, Jcr4S05528.70, Jcr4S00098.40, Jcr4S17017.10, Jcr4S10321.10, Jcr4S06505.10,
Jcr4S09275.10, Jcr4U36299.10, Jcr4S02623.40, Jcr4S20147.10, Jcr4S02923.30, Jcr4S04289.10, Jcr4S06685.10, Jcr4S01124.30, Jcr4S13510.10, Jcr4S00129.70, Jcr4S11546.10, Jcr4S01256.30, Jcr4S00117.60, Jcr4S02997.10, Jcr4S22892.10, Jcr4S06437.30, Jcr4S05118.10, Jcr4S06948.10, Jcr4S09514.20, Jcr4S13608.10, Jcr4U29733.10, Jcr4S00821.10, Jcr4S06307.20, Jcr4S00005.260, Jcr4S02542.60,
Jcr4S09766.20, Jcr4S01059.70, Jcr4S02862.90, Jcr4S01946.40, Jcr4S07974.40, Jcr4S06317.20, Jcr4S01445.20, Jcr4S05566.20, Jcr4S15414.10, Jcr4U31343.10, Jcr4U36607.10, Jcr4U29935.20, Jcr4S09831.30, Jcr4S15718.10, Jcr4S16788.40, Jcr4S13241.20, Jcr4S07158.20, Jcr4S01888.20, Jcr4U30375.10, Jcr4S00425.50, Jcr4S02786.20, Jcr4S00874.50, Jcr4S17931.10, Jcr4S00155.40, Jcr4S21550.20,
Jcr4S02414.20, Jcr4S00674.90, Jcr4S13326.10, Jcr4S01697.20, Jcr4S00219.40, Jcr4S02540.30, Jcr4S26238.10, Jcr4S14483.10, Jcr4U29101.10, Jcr4S01650.70, Jcr4S05709.10, Jcr4S05241.30, Jcr4S04620.10, Jcr4S02623.20, Jcr4S00058.40, Jcr4S01904.80, Jcr4S05759.30, Jcr4S28240.10, Jcr4S20368.10, Jcr4U33625.10, Jcr4S01405.50, Jcr4S03347.30, Jcr4S05157.10, Jcr4S18549.10, Jcr4S01276.120,
Jcr4S13029.30, Jcr4S06076.20, Jcr4S07137.40, Jcr4S26244.10, Jcr4S15013.10, Jcr4S22649.10, Jcr4S01992.50, Jcr4S00295.170, Jcr4S11951.20, Jcr4S12321.30, Jcr4S00846.60, Jcr4S04643.10, Jcr4S07415.10, Jcr4S00028.60, Jcr4S12547.20, Jcr4S27090.20, Jcr4S00007.220, Jcr4S01533.10, Jcr4S00008.130, Jcr4S00284.110, Jcr4S04071.50, Jcr4S00353.50, Jcr4S03325.50, Jcr4S04745.10, Jcr4S05744.10,
Jcr4S02159.20, Jcr4S00719.120, Jcr4S00631.30, Jcr4S00153.90, Jcr4S11883.20, Jcr4S10981.20, Jcr4S03443.10, Jcr4S06504.20, Jcr4S04827.20, Jcr4S04584.10, Jcr4S04913.10, Jcr4S17895.20, Jcr4S01465.40, Jcr4S10966.10, Jcr4S26241.10, Jcr4U29916.30, Jcr4S00700.20, Jcr4S28665.20, Jcr4U36149.10, Jcr4U31027.20, Jcr4S25747.10, Jcr4S01105.40, Jcr4S04858.10, Jcr4S13134.10, Jcr4S00788.30,
Jcr4S04277.10, Jcr4S21283.30, Jcr4S04583.20, Jcr4S07616.30, Jcr4S09242.20, Jcr4S00171.140, Jcr4S06407.10, Jcr4S16878.20, Jcr4S09705.10, Jcr4S01352.70, Jcr4S00782.50, Jcr4S00337.20, Jcr4S00468.60, Jcr4S03197.50, Jcr4S09877.30, Jcr4S00188.40, Jcr4S00628.90, Jcr4S04376.40, Jcr4S05861.20, Jcr4S00415.60, Jcr4S06185.30, Jcr4S09763.30, Jcr4S03542.40, Jcr4S00664.110, Jcr4S05715.20,
Jcr4S03554.20, Jcr4S10441.10, Jcr4S21620.20, Jcr4S06419.10, Jcr4S03263.10, Jcr4S04792.20, Jcr4S00681.40, Jcr4S00439.10, Jcr4S25597.10, Jcr4S00266.110, Jcr4S02449.10, Jcr4S26948.10, Jcr4S08009.30, Jcr4S00762.10, Jcr4S02068.40, Jcr4S03390.10, Jcr4S00317.60, Jcr4S21283.40, Jcr4S05189.10, Jcr4S08772.30, Jcr4S00071.150, Jcr4S13703.20, Jcr4U28938.30, Jcr4S00916.10, Jcr4S19617.10,
Jcr4S00077.50, Jcr4S00027.110, Jcr4S08024.10, Jcr4S00012.20, Jcr4S06145.20, Jcr4S02598.10, Jcr4S00238.110, Jcr4S15147.40, Jcr4S03060.40, Jcr4S00146.60, Jcr4S03876.10, Jcr4S27121.10, Jcr4S19181.30, Jcr4S01207.10, Jcr4S05379.40, Jcr4S08031.10, Jcr4S05984.10, Jcr4S02586.10, Jcr4S01879.30, Jcr4S00904.20, Jcr4S03252.20, Jcr4S10807.10, Jcr4S17935.10, Jcr4S00304.80, Jcr4S04434.30,
Jcr4S12328.10, Jcr4S05046.20, Jcr4S07536.10, Jcr4S11687.10, Jcr4S26748.20, Jcr4S04671.10, Jcr4S04401.10, Jcr4U28958.30, Jcr4S05922.30, Jcr4S25988.10, Jcr4S03571.30, Jcr4S00220.20, Jcr4S01756.60, Jcr4S11520.10, Jcr4S00740.20, Jcr4S04992.40, Jcr4S00533.10, Jcr4S13375.10, Jcr4S16461.10, Jcr4S21016.40, Jcr4S10871.20, Jcr4S15300.10, Jcr4S27979.10, Jcr4S00868.90, Jcr4S00019.20,
Jcr4S02311.10, Jcr4S00570.90, Jcr4S21151.20, Jcr4S01180.50, Jcr4S28293.10, Jcr4S14356.10, Jcr4S01233.70, Jcr4S00979.40, Jcr4S06315.10, Jcr4S06195.10, Jcr4S00578.30, Jcr4S00146.50, Jcr4U29175.20, Jcr4S18082.10, Jcr4S16782.10, Jcr4S19385.10, Jcr4S03344.30, Jcr4S20209.10, Jcr4S11946.10, Jcr4S00946.30, Jcr4S00129.60, Jcr4S02862.100, Jcr4S09495.10, Jcr4S00225.100, Jcr4U30916.20,
Jcr4S08052.20, Jcr4S24556.10, Jcr4S06516.20, Jcr4S05693.50, Jcr4S02300.10, Jcr4S13916.10, Jcr4S08586.10, Jcr4S01932.70, Jcr4S09168.40, Jcr4S00424.90, Jcr4S26425.10, Jcr4S00922.110, Jcr4U28969.10, Jcr4U35405.10, Jcr4S19275.10, Jcr4S00433.50, Jcr4S00025.220, Jcr4S00655.30, Jcr4S00058.20, Jcr4S08135.10, Jcr4S00037.220, Jcr4S00024.130, Jcr4S01104.70, Jcr4S25873.10, Jcr4S25990.10,
Jcr4S01150.60, Jcr4S10909.20, Jcr4S02821.20, Jcr4S03184.10, Jcr4S01782.60, Jcr4S03871.10, Jcr4S01633.30, Jcr4S00887.20, Jcr4S00021.20, Jcr4S00353.40, Jcr4S10918.30, Jcr4S02274.20, Jcr4S19826.10, Jcr4S11862.20, Jcr4S05305.20, Jcr4S13645.10, Jcr4S00818.180, Jcr4S00424.40, Jcr4S11462.20, Jcr4U29224.20, Jcr4U30756.10, Jcr4S02870.30, Jcr4S16172.10, Jcr4S08326.40, Jcr4S08299.10,
Jcr4S02039.20, Jcr4U33919.10, Jcr4S00042.30, Jcr4S12883.10, Jcr4S03520.30, Jcr4S10398.20, Jcr4S27360.10, Jcr4S07071.50, Jcr4S03605.60, Jcr4S10387.10, Jcr4S00240.150, Jcr4S02898.70, Jcr4S04674.20, Jcr4S13050.20, Jcr4S00433.100, Jcr4S19177.10, Jcr4S09865.20, Jcr4S00004.30, Jcr4S09853.30, Jcr4S07366.10, Jcr4U38687.10, Jcr4S21796.10, Jcr4S00320.140, Jcr4S06366.20, Jcr4S03621.10,
Jcr4S01802.10, Jcr4S00484.10, Jcr4S03766.10, Jcr4S00344.30, Jcr4S19985.10, Jcr4S03681.20, Jcr4S24839.20, Jcr4S00398.40, Jcr4S01129.10, Jcr4S16146.20, Jcr4S15792.20, Jcr4S02470.50, Jcr4S00496.90, Jcr4S00476.10, Jcr4S05976.60, Jcr4U31745.10, Jcr4S00187.40, Jcr4S02528.20, Jcr4S18136.10, Jcr4S15864.10, Jcr4S02009.80, Jcr4S11435.10, Jcr4S13128.20, Jcr4S11323.20, Jcr4S25282.10,
Jcr4S13394.10, Jcr4U29987.10, Jcr4S09754.20, Jcr4S06795.10, Jcr4U29351.20, Jcr4S28637.10, Jcr4S28630.10, Jcr4S06983.30, Jcr4S02248.40, Jcr4S08079.10, Jcr4S03857.20, Jcr4S13849.30, Jcr4S27320.10, Jcr4S03347.20, Jcr4S11200.30, Jcr4S17142.10, Jcr4S00006.110, Jcr4S13042.20, Jcr4S02546.20, Jcr4S03139.10, Jcr4S06252.10, Jcr4S20606.10, Jcr4S00586.60, Jcr4S16924.20, Jcr4S03576.60,
Jcr4U34334.10, Jcr4S02712.20, Jcr4S02068.30, Jcr4S11026.20, Jcr4S11182.20, Jcr4S20227.10, Jcr4S04455.50, Jcr4S00112.170, Jcr4S20775.30, Jcr4S21532.10, Jcr4S25917.10, Jcr4S02640.30, Jcr4S26371.10, Jcr4S21140.10, Jcr4S02777.30, Jcr4S10140.10, Jcr4S04739.60, Jcr4S20858.10, Jcr4S10243.10, Jcr4S11551.60, Jcr4S24963.20, Jcr4S02075.20, Jcr4S02283.50, Jcr4S02560.20, Jcr4S06857.10,
Jcr4S05907.20, Jcr4S13081.10, Jcr4S00294.80, Jcr4S01222.30, Jcr4S19476.10, Jcr4S14925.10, Jcr4S05685.10, Jcr4S00031.130, Jcr4S21616.10, Jcr4S16850.20, Jcr4S00408.110, Jcr4S26176.10, Jcr4S03540.20, Jcr4S00025.270, Jcr4S00851.50, Jcr4S12478.20, Jcr4S20286.30, Jcr4S09422.30, Jcr4U32241.10, Jcr4S08010.20, Jcr4S10939.10, Jcr4S15472.10, Jcr4S01744.20, Jcr4S05585.20, Jcr4S08310.10,
Jcr4S00785.110, Jcr4S19404.10, Jcr4S15557.10, Jcr4S09354.10, Jcr4S01285.60, Jcr4S19755.10, Jcr4S12116.10, Jcr4S01162.90, Jcr4U38769.10, Jcr4S04090.10, Jcr4S20231.20, Jcr4S06263.20, Jcr4S00200.50, Jcr4S02119.40, Jcr4S25232.10, Jcr4S00283.60, Jcr4S03075.30, Jcr4S01186.80, Jcr4S01331.40, Jcr4S03779.10, Jcr4S13404.10, Jcr4S03567.10, Jcr4S00529.20, Jcr4S00106.70, Jcr4S03461.20,
Jcr4S12014.10, Jcr4S04416.10, Jcr4S01423.10, Jcr4S04119.10, Jcr4U38584.10, Jcr4S00260.90, Jcr4S02051.10, Jcr4S00003.210, Jcr4S25022.10, Jcr4S27519.10, Jcr4S00381.70, Jcr4S16617.10, Jcr4S04443.30, Jcr4S20159.10, Jcr4S20113.10, Jcr4S07134.20, Jcr4S04250.30, Jcr4S05102.20, Jcr4S06095.20, Jcr4S05184.10, Jcr4S25803.10, Jcr4S01763.60, Jcr4S02910.10, Jcr4S01848.20, Jcr4S05310.40,
Jcr4S09627.10, Jcr4S09779.10, Jcr4S13451.10, Jcr4S26456.10, Jcr4S12199.10, Jcr4S00614.30, Jcr4S02875.60, Jcr4S00809.10, Jcr4S01040.30, Jcr4S02137.40, Jcr4S16709.10, Jcr4S24716.10, Jcr4S13370.10, Jcr4S14424.10, Jcr4S01866.110, Jcr4S07265.20, Jcr4S04272.20, Jcr4S15647.10, Jcr4S20092.20, Jcr4S25821.10, Jcr4S11231.10, Jcr4S01138.20, Jcr4S04149.70, Jcr4S02821.30, Jcr4S00758.50,
Jcr4S00524.100, Jcr4S00156.90, Jcr4S06146.50, Jcr4S05135.20, Jcr4S07377.40, Jcr4S06154.50, Jcr4S02008.50, Jcr4S26582.30, Jcr4U37660.30, Jcr4S07937.10, Jcr4S12936.30, Jcr4S03885.80, Jcr4S09040.10, Jcr4S01622.10, Jcr4S28251.10, Jcr4S01477.10, Jcr4S16917.10, Jcr4S15556.10, Jcr4S12495.20, Jcr4S11684.10, Jcr4S02169.20, Jcr4S00684.20, Jcr4S26950.10, Jcr4S00662.20, Jcr4S12364.10,
Jcr4S04545.10, Jcr4S06720.20, Jcr4S01256.50, Jcr4S00215.90, Jcr4S13752.20, Jcr4S02264.30, Jcr4S08084.10, Jcr4S07078.10, Jcr4S07807.10, Jcr4S01004.50, Jcr4S13143.10, Jcr4U30944.20, Jcr4S07488.10, Jcr4S16131.40, Jcr4S07769.10, Jcr4S02619.10, Jcr4S00418.80, Jcr4S13038.10, Jcr4S21412.20, Jcr4U31459.10, Jcr4S27554.20, Jcr4S05212.10, Jcr4S09885.10, Jcr4S01936.50, Jcr4S28390.10,
Jcr4S02130.40, Jcr4S01593.20, Jcr4S01974.60, Jcr4S08335.20, Jcr4U29892.10, Jcr4S02143.40, Jcr4S00100.120, Jcr4S05036.40, Jcr4S16323.10, Jcr4S15366.20, Jcr4S25620.10, Jcr4S06122.20, Jcr4S15147.30, Jcr4S12074.20, Jcr4S02777.20, Jcr4S04828.30, Jcr4S00609.70, Jcr4S20106.10, Jcr4S00752.20, Jcr4S13886.20, Jcr4S25035.10, Jcr4S01470.10, Jcr4S07259.20, Jcr4S20482.10, Jcr4S11046.30,
Jcr4U30690.10, Jcr4S03321.10, Jcr4S15201.10, Jcr4S05024.10, Jcr4U30885.10, Jcr4S00360.20, Jcr4S00349.60, Jcr4S09584.10, Jcr4U31294.20, Jcr4S02652.80, Jcr4S00616.110, Jcr4S19142.10, Jcr4S00779.80, Jcr4S13585.10, Jcr4S25178.10, Jcr4S00313.110, Jcr4S01292.30, Jcr4S05541.20, Jcr4S15882.10, Jcr4S00679.140, Jcr4S12958.30, Jcr4S05295.10, Jcr4S03755.10, Jcr4S00346.80, Jcr4S00005.280,
Jcr4S04125.20, Jcr4S12982.10, Jcr4S00002.200, Jcr4S00387.40, Jcr4S08437.10, Jcr4S05190.10, Jcr4S19171.20, Jcr4S00472.70, Jcr4U31256.10, Jcr4S00688.90, Jcr4S28117.10, Jcr4S21552.10, Jcr4S00227.130, Jcr4S18591.10, Jcr4S14409.20, Jcr4S20517.20, Jcr4U29910.30, Jcr4S00008.260, Jcr4S04488.10, Jcr4S18431.20, Jcr4S00495.80, Jcr4S09208.30, Jcr4S11883.30, Jcr4U38919.10, Jcr4S03546.40,
Jcr4S05374.20, Jcr4S02266.20, Jcr4S16563.20, Jcr4S01603.10, Jcr4S01087.30, Jcr4S02742.30, Jcr4S13711.20, Jcr4S11484.20, Jcr4S02360.50, Jcr4S00534.100, Jcr4S28643.10, Jcr4S00785.130, Jcr4S19518.10, Jcr4S09098.20, Jcr4S07493.20, Jcr4S06975.30, Jcr4S02031.10, Jcr4S01135.30, Jcr4S02483.10, Jcr4S10778.10, Jcr4U30781.10, Jcr4S04050.40, Jcr4S00845.60, Jcr4S01404.10, Jcr4S08550.10,
Jcr4S25940.30, Jcr4S18969.10, Jcr4S24539.10, Jcr4S06149.20, Jcr4S28592.20, Jcr4S02282.40, Jcr4S00900.50, Jcr4S20316.10, Jcr4S05175.50, Jcr4S25608.10, Jcr4S00213.40, Jcr4S00532.70, Jcr4S01946.10, Jcr4S00671.20, Jcr4S16381.10, Jcr4S26577.20, Jcr4S03983.10, Jcr4S00185.50, Jcr4S16251.10, Jcr4S10691.10, Jcr4S09787.30, Jcr4S09304.20, Jcr4S00030.250, Jcr4S07176.40, Jcr4S02787.40,
Jcr4S09055.10, Jcr4S01684.10, Jcr4S25892.10, Jcr4S06257.10, Jcr4S12843.20, Jcr4S10269.10, Jcr4S12824.10, Jcr4U33134.10, Jcr4S09164.10, Jcr4S19270.20, Jcr4S16300.10, Jcr4S13180.10, Jcr4S01174.60, Jcr4S09818.10, Jcr4S14346.10, Jcr4S14961.10, Jcr4U36424.10, Jcr4S05708.10, Jcr4U32951.10, Jcr4S16178.50, Jcr4S00067.210, Jcr4S21632.10, Jcr4S08010.10, Jcr4S09444.10, Jcr4S00725.50,
Jcr4S18891.20, Jcr4S04708.30, Jcr4S00172.60, Jcr4S23916.10, Jcr4S01681.30, Jcr4S01008.50, Jcr4S02965.10, Jcr4S01782.70, Jcr4S02392.30, Jcr4S16827.20, Jcr4S01352.90, Jcr4S09658.10, Jcr4S20032.40, Jcr4S00130.20, Jcr4S00622.50, Jcr4U36088.10, Jcr4S26352.10, Jcr4S00220.30, Jcr4S03698.40, Jcr4S02505.50, Jcr4S13674.20, Jcr4S15874.20, Jcr4S26168.20, Jcr4S07071.30, Jcr4S04730.30,
Jcr4S04448.10, Jcr4S00121.50, Jcr4S00355.60, Jcr4S00845.30, Jcr4S09502.20, Jcr4S00566.20, Jcr4S00647.130, Jcr4S01385.10, Jcr4S06385.10, Jcr4S07729.20, Jcr4S04754.50, Jcr4S09530.20, Jcr4S09755.70, Jcr4S05048.10, Jcr4S02370.20, Jcr4S20300.10, Jcr4S05815.10, Jcr4S09311.10, Jcr4S02457.40, Jcr4S00202.170, Jcr4S04484.10, Jcr4S09370.10, Jcr4S01969.10, Jcr4U30987.30, Jcr4S18792.20,
Jcr4S15912.10, Jcr4S01944.90, Jcr4S25805.20, Jcr4S16330.10, Jcr4S10666.20, Jcr4S21515.10, Jcr4S26217.20, Jcr4S00688.110, Jcr4S25514.10, Jcr4S06090.10, Jcr4S06054.20, Jcr4S07277.30, Jcr4S01781.100, Jcr4S00140.30, Jcr4S00357.80, Jcr4S00126.150, Jcr4S04186.30, Jcr4S00027.250, Jcr4S04766.30, Jcr4S01033.40, Jcr4S11208.20, Jcr4U30556.20, Jcr4S12216.20, Jcr4S01617.50, Jcr4S00253.50,
Jcr4S21406.20, Jcr4S20138.10, Jcr4S09338.30, Jcr4S16053.20, Jcr4S07226.30, Jcr4S00101.140, Jcr4U29111.30, Jcr4S14713.10, Jcr4S07360.40, Jcr4S01406.20, Jcr4S13134.30, Jcr4S04768.20, Jcr4S09451.20, Jcr4S02015.50, Jcr4S11591.40, Jcr4S04883.20, Jcr4U34176.10, Jcr4S07282.20, Jcr4S06807.10, Jcr4S00241.50, Jcr4S05286.20, Jcr4S09323.20, Jcr4S08303.10, Jcr4S06389.20, Jcr4S01864.30,
Jcr4S02568.20, Jcr4S22698.10, Jcr4S00059.180, Jcr4S17262.30, Jcr4S01072.20, Jcr4S11517.30, Jcr4S06342.20, Jcr4S01431.30, Jcr4S06632.40, Jcr4S01258.40, Jcr4S27862.50, Jcr4S26080.20, Jcr4S00263.30, Jcr4S08496.20, Jcr4S00632.90, Jcr4S05188.50, Jcr4S02707.20, Jcr4S06821.20, Jcr4S04163.20, Jcr4S05528.60, Jcr4S02478.50, Jcr4S04105.10, Jcr4S06976.10, Jcr4S08333.20, Jcr4S20518.20,
Jcr4S22320.30, Jcr4S25906.10, Jcr4S00582.120, Jcr4S00385.90, Jcr4S02146.10, Jcr4S04473.10, Jcr4S15515.10, Jcr4S23123.10, Jcr4S06628.10, Jcr4S05188.60, Jcr4S03351.20, Jcr4S09527.20, Jcr4S09717.20, Jcr4S17891.10, Jcr4S07205.10, Jcr4S00098.90, Jcr4S00022.320, Jcr4U29271.10, Jcr4S17330.10, Jcr4S03433.20, Jcr4U34605.10, Jcr4S07314.10, Jcr4S06524.50, Jcr4S01902.10, Jcr4S20244.10,
Jcr4S05638.30, Jcr4S12810.10, Jcr4S07462.10, Jcr4S05840.10, Jcr4S01721.20, Jcr4S00038.180, Jcr4S25584.20, Jcr4S03040.30, Jcr4S01290.20, Jcr4S09572.20, Jcr4S01237.90, Jcr4S16994.20, Jcr4S08152.10, Jcr4S01008.40, Jcr4S15426.10, Jcr4S05576.10, Jcr4S13882.10, Jcr4S07957.10, Jcr4S00795.100, Jcr4S00234.20, Jcr4S01195.20, Jcr4S06140.20, Jcr4S00182.100, Jcr4U31738.10, Jcr4S04255.70,
Jcr4U29105.20, Jcr4S10821.10, Jcr4S07375.20, Jcr4U36265.10, Jcr4S01938.10, Jcr4S00052.140, Jcr4U29891.10, Jcr4S00799.30, Jcr4S07031.20, Jcr4S01643.20, Jcr4S13550.10, Jcr4S06467.10, Jcr4S05430.20, Jcr4S00063.50, Jcr4S11551.50, Jcr4S04071.30, Jcr4S01429.40, Jcr4U30857.10, Jcr4S11985.20, Jcr4S01823.40, Jcr4S16028.10, Jcr4S13326.30, Jcr4S24534.10, Jcr4U28932.20, Jcr4S02703.30,
Jcr4S00014.10, Jcr4S00688.120, Jcr4S01880.90, Jcr4S01675.10, Jcr4S01827.10, Jcr4U38594.10, Jcr4S06034.20, Jcr4S05223.20, Jcr4S02488.20, Jcr4S08166.10, Jcr4S19135.10, Jcr4S02989.80, Jcr4S00841.60, Jcr4S00507.30, Jcr4U30831.20, Jcr4S13419.10, Jcr4S00909.100, Jcr4S10991.30, Jcr4S08648.30, Jcr4S02302.70, Jcr4S00031.70, Jcr4U29871.10, Jcr4S00739.80, Jcr4S12978.20, Jcr4S03325.30,
Jcr4S25393.20, Jcr4S02777.40, Jcr4S20641.40, Jcr4S02999.30, Jcr4S01472.10, Jcr4S12402.30, Jcr4S07279.10, Jcr4S02593.90, Jcr4S07076.20, Jcr4U34856.10, Jcr4S05625.20, Jcr4S05663.30, Jcr4S02746.10, Jcr4S22595.10, Jcr4S04739.10, Jcr4S25781.10, Jcr4U32404.10, Jcr4S12716.20, Jcr4S08715.20, Jcr4S08055.20, Jcr4U31315.10, Jcr4S00028.130, Jcr4S08280.20, Jcr4S12995.20, Jcr4S00436.40,
Jcr4S05442.20, Jcr4S16131.50, Jcr4S05012.20, Jcr4S01586.60, Jcr4S09577.10, Jcr4S07718.20, Jcr4S16480.10, Jcr4S09742.20, Jcr4S01624.50, Jcr4S01176.70, Jcr4S16048.40, Jcr4S16594.10, Jcr4S16739.10, Jcr4S00271.30, Jcr4U29739.10, Jcr4S08928.10, Jcr4S01592.30, Jcr4S04211.30, Jcr4S20773.20, Jcr4S26953.10, Jcr4S02171.20, Jcr4S04352.20, Jcr4U37969.10, Jcr4S08140.20, Jcr4S04200.20,
Jcr4S02696.50, Jcr4S03824.40, Jcr4S01295.50, Jcr4S01756.10, Jcr4S27812.10, Jcr4S00284.100, Jcr4S20673.10, Jcr4S01060.60, Jcr4U29303.10, Jcr4S03813.30, Jcr4S06739.10, Jcr4S00911.10, Jcr4S00773.50, Jcr4S00027.20, Jcr4S01053.10, Jcr4S00273.130, Jcr4S01841.40, Jcr4S01403.30, Jcr4S04316.70, Jcr4S26630.30, Jcr4S03217.50, Jcr4S04248.60, Jcr4S00373.10, Jcr4S22350.10, Jcr4S10365.30,
Jcr4S20983.20, Jcr4S28479.10, Jcr4S24929.10, Jcr4S05955.20, Jcr4S00642.40, Jcr4S10100.10, Jcr4S20525.20, Jcr4U31181.20, Jcr4S01461.20, Jcr4S04357.30, Jcr4S05507.30, Jcr4S13697.10, Jcr4S05769.10, Jcr4S11556.10, Jcr4S05512.10, Jcr4S05431.20, Jcr4S08055.30, Jcr4S00615.100, Jcr4S07771.30, Jcr4S11044.20, Jcr4S00913.70, Jcr4U30668.10, Jcr4S11618.20, Jcr4S04139.40, Jcr4S12291.20,
Jcr4S24606.10, Jcr4S07565.10, Jcr4S04712.30, Jcr4S01320.60, Jcr4U31752.10, Jcr4S00062.120, Jcr4S12652.10, Jcr4S09287.50, Jcr4U29192.10, Jcr4S04338.40, Jcr4S11599.10, Jcr4S01235.30, Jcr4S00155.100, Jcr4S13852.30, Jcr4S06228.50, Jcr4S07413.10, Jcr4S26316.10, Jcr4U31429.20, Jcr4S03980.30, Jcr4S13045.40, Jcr4S00091.20, Jcr4S05095.10, Jcr4S20894.10, Jcr4S11394.10, Jcr4S06785.20,
Jcr4S00016.10, Jcr4U32321.10, Jcr4S01679.50, Jcr4S00441.50, Jcr4S03758.20, Jcr4S27603.20, Jcr4S03571.10, Jcr4S00007.400, Jcr4S26594.10, Jcr4S23187.10, Jcr4S01019.20, Jcr4U34603.10, Jcr4S20573.10, Jcr4S12896.10, Jcr4S04925.70, Jcr4S00425.80, Jcr4S02359.30, Jcr4S19677.10, Jcr4S11066.10, Jcr4S01609.40, Jcr4S00360.30, Jcr4S00924.90, Jcr4S08730.10, Jcr4S07997.20, Jcr4S04982.10,
Jcr4S24471.10, Jcr4S07598.20, Jcr4S02084.10, Jcr4S25985.10, Jcr4S12602.30, Jcr4S28525.10, Jcr4U32627.10, Jcr4S05797.20, Jcr4S00283.50, Jcr4S01953.30, Jcr4S00039.70, Jcr4S09803.30, Jcr4S12631.10, Jcr4S16235.10, Jcr4S27068.20, Jcr4S28041.10, Jcr4S16852.50, Jcr4S05103.20, Jcr4S26205.10, Jcr4S13814.10, Jcr4S01959.30, Jcr4S01482.40, Jcr4S00132.210, Jcr4S00021.140, Jcr4S11041.30,
Jcr4S00098.130, Jcr4S11157.10, Jcr4S11831.10, Jcr4S18641.10, Jcr4U29018.40, Jcr4S14420.30, Jcr4S18733.10, Jcr4S16300.20, Jcr4S03639.30, Jcr4S01524.50, Jcr4S12498.10, Jcr4S08024.20, Jcr4S04717.10, Jcr4S04181.30, Jcr4S03610.70, Jcr4S02682.20, Jcr4S21697.10, Jcr4S00841.50, Jcr4S04576.10, Jcr4S00344.20, Jcr4S12984.10, Jcr4S08794.10, Jcr4S21119.20, Jcr4U29442.20, Jcr4S08780.10,
Jcr4S03513.10, Jcr4S02918.10, Jcr4S03534.60, Jcr4S28228.10, Jcr4S02813.40, Jcr4S06360.20, Jcr4S05260.20, Jcr4S04508.40, Jcr4S10962.20, Jcr4S12017.20, Jcr4S20300.20, Jcr4S04670.20, Jcr4S04481.20, Jcr4S00594.60, Jcr4S01180.40, Jcr4S20321.10, Jcr4S12670.10, Jcr4S00228.80, Jcr4S02762.60, Jcr4S13144.10, Jcr4S00003.90, Jcr4S05822.30, Jcr4S03707.20, Jcr4S05658.10, Jcr4S13905.10,
Jcr4S03270.10, Jcr4S02652.40, Jcr4U29018.10, Jcr4S25978.10, Jcr4S17857.10, Jcr4S28137.10, Jcr4S01181.50, Jcr4S23058.10, Jcr4S12722.10, Jcr4S00672.80, Jcr4S01020.10, Jcr4S00361.110, Jcr4S08484.10, Jcr4S22097.10, Jcr4S07786.10, Jcr4S00254.60, Jcr4S18646.20, Jcr4S00492.30, Jcr4S18867.10, Jcr4U29311.10, Jcr4S15995.10, Jcr4S15717.10, Jcr4S01051.60, Jcr4S03716.10, Jcr4S16266.10,
Jcr4S18258.10, Jcr4S03757.30, Jcr4S07748.10, Jcr4S11886.30, Jcr4S11446.20, Jcr4S05722.10, Jcr4S04949.10, Jcr4S03384.30, Jcr4S01183.30, Jcr4S07230.10, Jcr4S06360.30, Jcr4U28918.10, Jcr4S01554.20, Jcr4S02499.40, Jcr4S03957.30, Jcr4S09837.10, Jcr4S00410.80, Jcr4S03304.20, Jcr4S01786.20, Jcr4S01071.20, Jcr4S01225.30, Jcr4S01355.20, Jcr4S25016.20, Jcr4U30956.10, Jcr4S01129.50,
Jcr4S04241.40, Jcr4S09168.30, Jcr4S00846.10, Jcr4S21738.20, Jcr4S13452.20, Jcr4S10377.10, Jcr4S15570.20, Jcr4S00326.40, Jcr4S07111.40, Jcr4S09857.50, Jcr4S03757.40, Jcr4S16016.10, Jcr4U29429.20, Jcr4S14915.10, Jcr4S01103.60, Jcr4S00096.150, Jcr4S28332.30, Jcr4S20187.10, Jcr4S11084.40, Jcr4S00995.50, Jcr4S00484.90, Jcr4S17895.10, Jcr4S08031.50, Jcr4U32910.10, Jcr4S11497.20,
Jcr4S09458.30, Jcr4S00496.60, Jcr4S09853.20, Jcr4S15974.20, Jcr4S07719.50, Jcr4S25802.10, Jcr4S05190.30, Jcr4S03737.20, Jcr4S00259.100, Jcr4S05614.20, Jcr4S00110.100, Jcr4S20901.10, Jcr4S00378.110, Jcr4S00028.30, Jcr4S01003.70, Jcr4S16622.20, Jcr4S01523.100, Jcr4S05583.10, Jcr4S01825.10, Jcr4S15455.10, Jcr4S00007.230, Jcr4S04547.10, Jcr4S00447.70, Jcr4S20398.10, Jcr4U31816.20,
Jcr4S04351.20, Jcr4S04342.30, Jcr4S01391.20, Jcr4S19481.20, Jcr4S00168.140, Jcr4S00624.30, Jcr4S00813.10, Jcr4S26865.10, Jcr4S02118.10, Jcr4S14974.20, Jcr4S17326.10, Jcr4S01137.40, Jcr4S00998.30, Jcr4S06788.40, Jcr4S04750.50, Jcr4S11004.20, Jcr4S03659.30, Jcr4S09301.20, Jcr4S02456.70, Jcr4S00363.70, Jcr4S26704.20, Jcr4S25109.20, Jcr4S17712.10, Jcr4S00300.10, Jcr4S15607.10,
Jcr4S00053.140, Jcr4S00158.170, Jcr4S05028.10, Jcr4S00063.200, Jcr4S09783.20, Jcr4S01288.50, Jcr4S03430.20, Jcr4S06501.20, Jcr4S24519.10, Jcr4S01588.20, Jcr4S09496.20, Jcr4U31514.10, Jcr4S07968.30, Jcr4U28761.10, Jcr4S02703.40, Jcr4S11129.10, Jcr4S07780.10, Jcr4S05369.40, Jcr4S13566.10, Jcr4S00457.40, Jcr4S00209.30, Jcr4S01993.10, Jcr4S14696.10, Jcr4S01945.40, Jcr4S05880.20,
Jcr4S20650.10, Jcr4S06393.60, Jcr4S00360.50, Jcr4S07442.10, Jcr4S01015.60, Jcr4S05526.20, Jcr4S06036.20, Jcr4S05761.40, Jcr4S01932.20, Jcr4S11296.20, Jcr4S01054.50, Jcr4S01770.70, Jcr4S00464.120, Jcr4U33119.10, Jcr4S20633.20, Jcr4S03885.30, Jcr4S16582.10, Jcr4S00968.20, Jcr4S27028.20, Jcr4S00051.110, Jcr4U29364.10, Jcr4S21509.10, Jcr4S06180.40, Jcr4S22855.10, Jcr4S04895.10,
Jcr4S00149.30, Jcr4S07207.10, Jcr4S01746.40, Jcr4S02135.10, Jcr4S00294.90, Jcr4S06693.10, Jcr4S10576.10, Jcr4S02357.60, Jcr4S07990.30, Jcr4S00488.40, Jcr4S00226.150, Jcr4U30682.10, Jcr4S07189.20, Jcr4S05246.10, Jcr4S02190.60, Jcr4S00379.140, Jcr4S00998.10, Jcr4S12074.10, Jcr4S06543.10, Jcr4S00282.100, Jcr4S07970.20, Jcr4S05477.40, Jcr4S00803.20, Jcr4U28909.10, Jcr4S09566.10,
Jcr4S09962.20, Jcr4S08266.10, Jcr4S02153.30, Jcr4S16531.10, Jcr4S00591.90, Jcr4S03106.10, Jcr4S26863.20, Jcr4S00852.40, Jcr4S04683.10, Jcr4S19125.10, Jcr4S16263.10, Jcr4S07432.20, Jcr4S10787.10, Jcr4S09708.10, Jcr4S01594.10, Jcr4S05561.20, Jcr4S20936.10, Jcr4S00121.100, Jcr4S00926.10, Jcr4S15354.20, Jcr4S12930.10, Jcr4U30964.20, Jcr4S08247.10, Jcr4S22870.10, Jcr4S27021.10,
Jcr4S00111.20, Jcr4S04711.20, Jcr4S02327.20, Jcr4S09793.20, Jcr4S04436.10, Jcr4S10787.20, Jcr4S04638.20, Jcr4S09789.10, Jcr4S02729.30, Jcr4S07069.20, Jcr4S19624.20, Jcr4S00004.260, Jcr4S10716.20, Jcr4S15510.10, Jcr4S00238.120, Jcr4S01635.10, Jcr4S02928.10, Jcr4S01391.10, Jcr4S00691.20, Jcr4S02679.10, Jcr4S14346.20, Jcr4S20427.20, Jcr4S18999.10, Jcr4S11767.10, Jcr4S27636.20,
Jcr4S13798.10, Jcr4S13829.20, Jcr4S01186.50, Jcr4S19682.10, Jcr4S14422.30, Jcr4S23808.20, Jcr4S00971.30, Jcr4U31851.20, Jcr4S06343.20, Jcr4S16934.20, Jcr4S00021.40, Jcr4S07558.10, Jcr4S08039.20, Jcr4S02215.40, Jcr4S00703.30, Jcr4S11183.10, Jcr4S22676.10, Jcr4S03948.20, Jcr4S04197.30, Jcr4S13866.10, Jcr4S01483.10, Jcr4S13438.10, Jcr4S11953.10, Jcr4S04812.10, Jcr4S09926.20,
Jcr4S15636.20, Jcr4S00118.60, Jcr4S06664.40, Jcr4S08803.10, Jcr4S01319.50, Jcr4U35116.10, Jcr4S02104.40, Jcr4S09302.10, Jcr4S11337.20, Jcr4U32968.10, Jcr4S13744.10, Jcr4S06884.10, Jcr4S16165.20, Jcr4S01892.50, Jcr4S07915.30, Jcr4U35816.10, Jcr4S14938.10, Jcr4S21318.10, Jcr4S00649.80, Jcr4S13612.10, Jcr4S05348.10, Jcr4S00637.70, Jcr4S01525.20, Jcr4S20768.10, Jcr4S01805.10,
Jcr4S27606.10, Jcr4S24070.30, Jcr4S02325.90, Jcr4S17406.10, Jcr4S09904.20, Jcr4S00121.20, Jcr4S00336.10, Jcr4S00282.130, Jcr4S00216.10, Jcr4S21881.10, Jcr4S15821.20, Jcr4S00487.20, Jcr4S06974.10, Jcr4S22752.10, Jcr4S03723.30, Jcr4S05974.30, Jcr4S22673.20, Jcr4S03773.40, Jcr4S17056.10, Jcr4S10075.10, Jcr4S10833.10, Jcr4S00260.80, Jcr4S03449.10, Jcr4S08746.10, Jcr4S20550.10,
Jcr4S04682.10, Jcr4U30511.10, Jcr4S22810.10, Jcr4S04389.10, Jcr4S04646.10, Jcr4S09208.40, Jcr4S02184.10, Jcr4S06661.50, Jcr4S00208.310, Jcr4S08451.10, Jcr4U35592.10, Jcr4S00582.130, Jcr4U33294.10, Jcr4S06311.70, Jcr4U31211.10, Jcr4U31460.10, Jcr4S11053.20, Jcr4S08093.10, Jcr4S05624.10, Jcr4S03722.20, Jcr4S04487.10, Jcr4U30811.20, Jcr4S08922.30, Jcr4S08211.10, Jcr4S08220.30,
Jcr4S20477.20, Jcr4S00022.130, Jcr4S00884.10, Jcr4S02553.10, Jcr4S15888.30, Jcr4S11610.20, Jcr4S00295.130, Jcr4S25656.20, Jcr4S25947.10, Jcr4S13434.10, Jcr4S18832.10, Jcr4S01302.100, Jcr4S07125.10, Jcr4S00428.20, Jcr4S21284.20, Jcr4S09368.20, Jcr4S26250.10, Jcr4S14868.20, Jcr4S04928.10, Jcr4S00100.190, Jcr4S10939.30, Jcr4S00666.70, Jcr4S01673.10, Jcr4S13566.20, Jcr4S13741.20,
Jcr4S00063.120, Jcr4U32483.10, Jcr4S13096.20, Jcr4S26439.10, Jcr4S00431.20, Jcr4S00252.80, Jcr4S05768.10, Jcr4S02396.10, Jcr4S28625.10, Jcr4S01734.30, Jcr4S01458.20, Jcr4S09547.10, Jcr4S07351.30, Jcr4S00419.30, Jcr4S19945.20, Jcr4S15949.30, Jcr4S00646.10, Jcr4S10982.20, Jcr4S08222.20, Jcr4S03779.60, Jcr4S00560.70, Jcr4S02587.10, Jcr4S12520.40, Jcr4S00458.150, Jcr4S05563.20,
Jcr4S07303.20, Jcr4S07716.10, Jcr4S00030.300, Jcr4S04122.20, Jcr4S18466.10, Jcr4S14200.10, Jcr4S00002.230, Jcr4S13467.20, Jcr4S06213.20, Jcr4S00670.40, Jcr4S28431.20, Jcr4S04710.10, Jcr4S07767.10, Jcr4S15792.10, Jcr4S05989.20, Jcr4S00260.40, Jcr4U33315.10, Jcr4S04503.20, Jcr4S01232.130, Jcr4S05416.10, Jcr4S00360.100, Jcr4S03396.20, Jcr4U31256.20, Jcr4S02483.60, Jcr4S10829.10,
Jcr4U29548.20, Jcr4S13753.10, Jcr4S03466.10, Jcr4S11435.20, Jcr4S05283.50, Jcr4S02205.20, Jcr4S02569.30, Jcr4S06289.30, Jcr4S01974.80, Jcr4S08308.10, Jcr4S08210.20, Jcr4S05003.30, Jcr4S00409.70, Jcr4S00643.20, Jcr4S26557.20, Jcr4S00083.110
